One subsystem of phaeogem Fistulifera solaris, a genome-scale metabolic model of Fistulifera solaris: 5 reactions and 16 genes.

reaction | equation | compartment | EC | gene rule | PMID
Delta7-sterol 5-desaturase | lathosterol + 2 a ferrocytochrome b5 + dioxygen + 2 H+ -> 7-dehydrocholesterol + 2 a ferricytochrome b5 + 2 H2O | cytosol | - | (FisN_4Hh096 and FisN_4Lh096) or (FisN_14Lh114 and FisN_14Hh114) or (FisN_21Hh280 and FisN_21Lh280) or (FisN_24Hh016 and FisN_24Lh016) | -
7-dehydrocholesterol reductase | 7-dehydrocholesterol + NADPH + H+ -> cholesterol + NADP+ | cytosol | - | FisN_11Hh261 and FisN_11Lh261 | -
24,25-dihydrolanosterol 14-demethylase | 24,25-dihydrolanosterol + 3 dioxygen + 3 a reduced [NADPH-hemoprotein reductase] -> 4,4-dimethyl-5-α-cholesta-8,14-dien-3-β-ol + formate + 4 H2O + 3 an oxidized [NADPH-hemoprotein reductase] + H+ | cytosol | - | FisN_17Lh280 and FisN_17Hh280 | -
Delta14-sterol reductase | H+ + 4,4-dimethyl-5-α-cholesta-8,14-dien-3-β-ol + NADPH -> 4,4-dimethyl-5α-cholesta-8-en-3β-ol + NADP+ | cytosol | - | (FisN_3Hh231 and FisN_3Lh231) or (FisN_15Hu228) | -
5alpha-Cholest-7-en-3beta-ol delta7-delta8-isomerase | lathosterol <-> zymostenol | cytosol | - | FisN_22Lu018 | -

Subsystem: cholesterol biosynthesis II (via 24,25-dihydrolanosterol)